Organism: Utricularia gibba
Source: MapMan bin assignment (PLAZA 5.0)

Subgroup 1 (74):
unitig_0.g2400, unitig_0.g260, unitig_0.g2613, unitig_0.g86, unitig_21.g20150, unitig_21.g20304, unitig_21.g20679, unitig_21.g20787, unitig_21.g20815, unitig_21.g20834, unitig_22.g5122, unitig_22.g6180, unitig_22.g6535, unitig_26.g10002, unitig_26.g10022, unitig_26.g9887, unitig_32.g10656, unitig_32.g10939, unitig_32.g11853, unitig_37.g12563, unitig_37.g12765, unitig_37.g12938, unitig_37.g13010, unitig_46.g17961, unitig_46.g18313,
unitig_46.g18482, unitig_52.g16900, unitig_52.g17437, unitig_52.g17604, unitig_52.g17629, unitig_52.g17683, unitig_578.g16243, unitig_578.g16345, unitig_578.g16747, unitig_60.g25629, unitig_60.g25656, unitig_60.g25664, unitig_62.g23334, unitig_62.g23395, unitig_62.g23429, unitig_62.g23619, unitig_62.g23799, unitig_62.g23907, unitig_699.g19757, unitig_699.g19804, unitig_699.g19859, unitig_736.g22724, unitig_736.g22936, unitig_744.g24169, unitig_744.g24253,
unitig_744.g24272, unitig_744.g24276, unitig_746.g26667, unitig_746.g26845, unitig_746.g26889, unitig_747.g21256, unitig_747.g21325, unitig_747.g21556, unitig_748.g7757, unitig_748.g8174, unitig_748.g8518, unitig_749.g13679, unitig_749.g13916, unitig_8.g4531, unitig_8.g4814, unitig_8.g4868, unitig_85.g27164, unitig_88.g27808, unitig_899.g15117, unitig_899.g15203, unitig_899.g15323, unitig_899.g15549, unitig_899.g15582, unitig_899.g15625

Subgroup 2 (2):
unitig_26.g9348, unitig_0.g392

Subgroup 3 (1):
unitig_37.g12938

TGA activity (20):
unitig_0.g2063, unitig_0.g2434, unitig_22.g6061, unitig_22.g6550, unitig_26.g10267, unitig_32.g10689, unitig_32.g11175, unitig_32.g11820, unitig_37.g12705, unitig_37.g12786, unitig_699.g19892, unitig_7.g29869, unitig_736.g22287, unitig_736.g22296, unitig_747.g21820, unitig_747.g21945, unitig_748.g8661, unitig_749.g14142, unitig_88.g27733, unitig_899.g15446

MapMan bin: RNA biosynthesis > transcriptional regulation > bZIP  transcription factor superfamily
Identifier: 15.5.4
Parent bin: RNA biosynthesis > transcriptional regulation
Child terms with annotated genes: RNA biosynthesis > transcriptional regulation > bZIP  transcription factor superfamily > transcription factor (bZIP) (74); RNA biosynthesis > transcriptional regulation > bZIP  transcription factor superfamily > transcription factor (DOG) (2); RNA biosynthesis > transcriptional regulation > bZIP  transcription factor superfamily > transcription factor (HY5) (1); RNA biosynthesis > transcriptional regulation > bZIP  transcription factor superfamily > TGA transcription factor activity (20)
